Organism: Triticum turgidum
Source: MapMan bin assignment (PLAZA 5.0)

Genes assigned to this bin (4):
TRITD1Av1G131780, TRITD5Av1G192770, TRITD5Bv1G185000, TRITD1Bv1G126430

MapMan bin: Cytoskeleton organisation > plastid movement > actin stability factor (PMI1)
Identifier: 20.5.4
Parent bin: Cytoskeleton organisation > plastid movement
